Organism: Picrophilus oshimae DSM 9789 DSM 9790, genome GCF_000008265.1 (Thermoplasmatota); 8 of 8 orthologous groups of one pathway present.

- NtpA, Archaeal/vacuolar-type H+-ATPase catalytic subunit A/Vma1 (COG1155; EC 7.1.2.2): PTO_RS02585 (WP_011177291.1, 922 aa)
  ATP + H2O + 4 H(+)(in) = ADP + phosphate + 5 H(+)(out)
- NtpB, Archaeal/vacuolar-type H+-ATPase subunit B/Vma2 (COG1156; EC 7.1.2.2): PTO_RS02580 (WP_011177290.1, 460 aa)
  ATP + H2O + 4 H(+)(in) = ADP + phosphate + 5 H(+)(out)
- NtpI, Archaeal/vacuolar-type H+-ATPase subunit I/STV1 (COG1269; EC 7.1.2.2): PTO_RS02565 (WP_011177287.1, 640 aa)
  ATP + H2O + 4 H(+)(in) = ADP + phosphate + 5 H(+)(out)
- NtpE, Archaeal/vacuolar-type H+-ATPase subunit E/Vma4 (COG1390; EC 7.1.2.2): PTO_RS02600 (WP_011177294.1, 182 aa)
  ATP + H2O + 4 H(+)(in) = ADP + phosphate + 5 H(+)(out)
- NtpD, Archaeal/vacuolar-type H+-ATPase subunit D/Vma8 (COG1394; EC 7.1.2.2): PTO_RS02575 (WP_153274104.1, 210 aa)
  ATP + H2O + 4 H(+)(in) = ADP + phosphate + 5 H(+)(out)
- NtpF, Archaeal/vacuolar-type H+-ATPase subunit F/Vma7 (COG1436; EC 7.1.2.2): PTO_RS02590 (WP_011177292.1, 99 aa)
  ATP + H2O + 4 H(+)(in) = ADP + phosphate + 5 H(+)(out)
- NtpC, Archaeal/vacuolar-type H+-ATPase subunit C/Vma6 (COG1527; EC 7.1.2.2): PTO_RS02595 (WP_011177293.1, 348 aa)
  ATP + H2O + 4 H(+)(in) = ADP + phosphate + 5 H(+)(out)
- NtpH, Archaeal/vacuolar-type H+-ATPase subunit H (COG2811; EC 7.1.2.2): PTO_RS02570 (WP_011177288.1, 106 aa)
  ATP + H2O + 4 H(+)(in) = ADP + phosphate + 5 H(+)(out)

Pathway or system: A/V-type ATP synthase.
